Organism: Spiroplasma chrysopicola DF-1, genome GCF_000400935.1 (Mycoplasmota); 2 of 8 orthologous groups of one pathway present.

- PdxB, 4-phosphoerythronate dehydrogenase (COG1052; EC 1.1.1.290): SCHRY_RS04825 (WP_016339337.1, 334 aa)
  4-phospho-D-erythronate + NAD(+) = (R)-3-hydroxy-2-oxo-4-phosphooxybutanoate + NADH + H(+)
- dxs, Deoxyxylulose-5-phosphate synthase (COG1154; EC 2.2.1.7): SCHRY_RS02670 (WP_016338928.1, 601 aa)
  D-glyceraldehyde 3-phosphate + pyruvate + H(+) = 1-deoxy-D-xylulose 5-phosphate + CO2
Not found in this genome: pdxA (COG1995), pdxJ (COG0854), pdxK (COG2240), pdxH (COG0259), SNZ1 (COG0214), SNZ2 (COG0311)

Pathway or system: Pyridoxal phosphate biosynthesis.
